Tetrahydrofolate interconversion in Aquipseudomonas guryensis

Class: One-carbon metabolism. Proteins placed by automatic annotation (unreviewed entries).

Member: glycine hydroxymethyltransferase (EC 2.1.2.1). Genes: glyA (H3H45_01820, A0A7W4D8I2)
  (6R)-5,10-methylene-5,6,7,8-tetrahydrofolate + glycine + H2O = (6S)-5,6,7,8-tetrahydrofolate + L-serine [RHEA:15481]
Member: methylenetetrahydrofolate reductase (NADH) (EC 1.5.1.54); methylenetetrahydrofolate reductase [NAD(P)H] (EC 1.5.1.20). Genes: metF (H3H45_06140, A0A7W4H2W3)
  (6S)-5-methyl-5,6,7,8-tetrahydrofolate + NAD(+) = (6R)-5,10-methylene-5,6,7,8-tetrahydrofolate + NADH + H(+) [RHEA:19821]
Member: methylenetetrahydrofolate dehydrogenase (NADP(+)) (EC 1.5.1.5); methenyltetrahydrofolate cyclohydrolase (EC 3.5.4.9). Genes: folD (H3H45_16690, A0A7W4H4P3)
  (6R)-5,10-methylene-5,6,7,8-tetrahydrofolate + NADP(+) = (6R)-5,10-methenyltetrahydrofolate + NADPH [RHEA:22812]
  (6R)-5,10-methenyltetrahydrofolate + H2O = (6R)-10-formyltetrahydrofolate + H(+) [RHEA:23700]
